1-deoxy-D-xylulose 5-phosphate biosynthesis in Photobacterium galatheae

Class: Metabolic intermediate biosynthesis. Proteins placed by automatic annotation (unreviewed entries).

Sub-pathway: 1-deoxy-D-xylulose 5-phosphate from D-glyceraldehyde 3-phosphate and pyruvate
Step 1 of 1: 1-deoxy-D-xylulose-5-phosphate synthase (EC 2.2.1.7). Genes: dxs (EA58_01890, A0A066RV11)
  D-glyceraldehyde 3-phosphate + pyruvate + H(+) = 1-deoxy-D-xylulose 5-phosphate + CO2 [RHEA:12605]
